# Pyrimidine metabolism - Mycoplasma anserisalpingitidis
KEGG pathway mans00240
Organism: Mycoplasma anserisalpingitidis (Prokaryotes > Bacteria > Mycoplasmatota > Mycoplasma)
Genes are placed on KEGG's reference pathway by orthology. The organism may not use every step.
Only part of this genome's gene assignments is listed here.
Class: Metabolism > Nucleotide metabolism

Reactions:
* dTMP => dTDP. ATP + dTMP <=> ADP + dTDP (R02094, EC 2.7.4.9). Catalysed by dTMP kinase: FRW55_03290.
* dUMP => dUDP. ATP + dUMP <=> ADP + dUDP (R02098, EC 2.7.4.9). Catalysed by dTMP kinase: FRW55_03290.
* Deoxyuridine => dUMP. ATP + Deoxyuridine <=> ADP + dUMP (R02099, EC 2.7.1.21). Catalysed by thymidine kinase: FRW55_02345.
* Thymidine => dTMP. ATP + Thymidine <=> ADP + dTMP (R01567, EC 2.7.1.21). Catalysed by thymidine kinase: FRW55_02345.
* Deoxycytidine => Deoxyuridine. Deoxycytidine + H2O <=> Deoxyuridine + Ammonia (R02485, EC 3.5.4.5). Catalysed by cytidine deaminase: cdd (FRW55_01730).
* Cytidine => Uridine. Cytidine + H2O <=> Uridine + Ammonia (R01878, EC 3.5.4.5). Catalysed by cytidine deaminase: cdd.
